Siroheme biosynthesis in Citrobacter telavivensis

Class: Porphyrin-containing compound metabolism. Proteins placed by automatic annotation (unreviewed entries).

Sub-pathway: precorrin-2 from uroporphyrinogen III
Step 1 of 1: uroporphyrinogen-III C-methyltransferase (EC 2.1.1.107); sirohydrochlorin ferrochelatase (EC 4.99.1.4); precorrin-2 dehydrogenase (EC 1.3.1.76). Genes: cobA (GBB84_15715, A0A6L5ECB5)
  uroporphyrinogen III + 2 S-adenosyl-L-methionine = precorrin-2 + 2 S-adenosyl-L-homocysteine + H(+) [RHEA:32459]
  siroheme + 2 H(+) = sirohydrochlorin + Fe(2+) [RHEA:24360]
  precorrin-2 + NAD(+) = sirohydrochlorin + NADH + 2 H(+) [RHEA:15613]

Not placed at a step:
Other members. Genes: cobA (GBB84_01415, A0A6L5E539)
